EMBL GEMs Halorhodospira halophila SL1: Purine metabolism
Organism: Halorhodospira halophila SL1
4 reactions.
The model file names no subsystems; reactions are grouped by the subsystem or pathway that their identifiers have in BiGG, VMH, KEGG or MetaCyc, so a group may be only a fragment of its pathway.

- ATP + Deoxyadenosine => ADP + DAMP + H+ in the cytosol. Deoxyadenosine kinase (EC 2.7.1.76), no gene assigned.
- ATP + Deoxyguanosine => ADP + DGMP + H+ in the cytosol. Deoxyguanosine kinase (EC 2.7.1.113, 2.7.1.145, 2.7.1.74), no gene assigned.
- Guanosine + H2O => Guanine + D-Ribose in the cytosol. Gnnuc (EC 3.2.2.8), no gene assigned.
- ATP + IDP => ADP + ITP in the cytosol. Nucleoside diphosphate kinase  ATPIDP (EC 2.7.4.6), no gene assigned.